One subsystem of EMBL GEMs Flammeovirga pacifica WPAGA1, a genome-scale metabolic model of Flammeovirga pacifica WPAGA1: 4 reactions and 5 genes.
The model file names no subsystems; reactions are grouped by the subsystem or pathway that their identifiers have in BiGG, VMH, KEGG or MetaCyc, so a group may be only a fragment of its pathway.

- NAD+ + R R 2 3 Butanediol <-> H+ + NADH + R Acetoin in the cytosol. R R  butanediol dehydrogenase (EC 1.1.1.4), encoded by WP_044217408.1.
- ATP + Butyrate (n-C4:0) -> ADP + Butanoyl phosphate in the cytosol. Butyrate kinase (EC 2.7.2.7), encoded by WP_044221354.1.
- Butanoyl-CoA + Phosphate <-> CoA + Butanoyl phosphate in the cytosol. Phosphate butyryltransferase (EC 2.3.1.19), encoded by WP_044221352.1.
- CO2 + H2O <-> H+ + Bicarbonate in the cytosol. HCO3 equilibration reaction (EC 4.2.1.1), encoded by WP_044217956.1 or WP_044222742.1 (can also be spontaneous).

Genes: WP_044217408.1, WP_044221354.1, WP_044217956.1, WP_044222742.1, WP_044221352.1

Subsystem: Butanoate metabolism